Organism: Ramazzottius varieornatus. Proteins placed by automatic annotation (unreviewed entries).

Sub-pathway: L-methionine from L-homocysteine (MetH route)
Step 1 of 1: methionine synthase (EC 2.1.1.13). Genes: RvY_00616-1 (RvY_00616, A0A1D1UDE7)
  (6S)-5-methyl-5,6,7,8-tetrahydrofolate + L-homocysteine = (6S)-5,6,7,8-tetrahydrofolate + L-methionine [RHEA:11172]

Pathway: L-methionine biosynthesis via de novo pathway (amino-acid biosynthesis) in Ramazzottius varieornatus.
